Lipoprotein biosynthesis (diacylglyceryl transfer) in Gordonia namibiensis NBRC 108229

Class: Protein modification. Proteins placed by automatic annotation (unreviewed entries).

Member: phosphatidylglycerol--prolipoprotein diacylglyceryl transferase (EC 2.5.1.145). Genes: lgt (GONAM_27_00210, K6XAR0)
  L-cysteinyl-[prolipoprotein] + a 1,2-diacyl-sn-glycero-3-phospho-(1'-sn-glycerol) = an S-1,2-diacyl-sn-glyceryl-L-cysteinyl-[prolipoprotein] + sn-glycerol 1-phosphate + H(+) [RHEA:56712]
